Streptomycin biosynthesis - Athalassotoga saccharophila
KEGG pathway asac00521
Organism: Athalassotoga saccharophila (Prokaryotes > Bacteria > Thermotogota > Athalassotoga)
Projected from a reference pathway through KEGG orthologs, so not all of it need apply to this organism.
Class: Metabolism > Biosynthesis of other secondary metabolites

Streptomycin is an aminocyclitol-aminoglycoside antibiotic produced by Streptomyces griseus. Streptomycin consists of aminocyclitol (streptidine), 6-deoxyhexose (streptose), and N-methyl-L-glucosamine moieties, which are formed by independent biosynthetic pathways. All of the moieties are derived from D-glucose. The streptidine moiety is synthesized via myo-inositol, which is then oxidized at C-1 and transaminated to give scyllo-inosamine. After phosphorylation, the compound is transamidinated by arginine. The same procedure is repeated at the C-3 position. The streptose moiety is made from D-glucose via a dTDP-glucose pathway. The exact biosynthetic route for the N-methyl-L-glucosamine moiety is unknown, though the biosynthetic gene cluster have been proposed.

Reactions
- D-Glucose 1-phosphate => dTDP-glucose. dTTP + D-Glucose 1-phosphate <=> Diphosphate + dTDP-glucose (R02328, EC 2.7.7.24). Catalysed by glucose-1-phosphate thymidylyltransferase: ATHSA_1730.
- D-Glucose 1-phosphate <=> D-Glucose 6-phosphate (R08639, EC 5.4.2.2). Catalysed by phosphoglucomutase: ATHSA_1495.
- 1D-myo-Inositol 3-phosphate => myo-Inositol. 1D-myo-Inositol 3-phosphate + H2O <=> myo-Inositol + Orthophosphate (R01187, EC 3.1.3.25). Catalysed by myo-inositol-1(or 4)-monophosphatase: ATHSA_0402, ATHSA_0873.
- D-Glucose => D-Glucose 6-phosphate. ATP + D-Glucose <=> ADP + D-Glucose 6-phosphate (R00299, EC 2.7.1.2). Catalysed by glucokinase: ATHSA_1348, ATHSA_1755.
